L-lysine biosynthesis via DAP pathway in Salinimonas iocasae

Class: Amino-acid biosynthesis. Proteins placed by automatic annotation (unreviewed entries).

Sub-pathway: (S)-tetrahydrodipicolinate from L-aspartate
Step 1 of 4: aspartate kinase (EC 2.7.2.4). Genes: lysC (FBQ74_14135, A0A5B7YG67)
  L-aspartate + ATP = 4-phospho-L-aspartate + ADP [RHEA:23776]
Step 1 of 4: aspartate kinase (EC 2.7.2.4); homoserine dehydrogenase (EC 1.1.1.3). Genes: thrA (FBQ74_04210, A0A5B7YAB1)
  L-aspartate + ATP = 4-phospho-L-aspartate + ADP [RHEA:23776]
  L-homoserine + NADP(+) = L-aspartate 4-semialdehyde + NADPH + H(+) [RHEA:15761]
  L-homoserine + NAD(+) = L-aspartate 4-semialdehyde + NADH + H(+) [RHEA:15757]
Step 2 of 4: aspartate-semialdehyde dehydrogenase (EC 1.2.1.11). Genes: asd (FBQ74_06695, A0A5B7YC57), asd (FBQ74_06520, A0A5B7YCG1)
  L-aspartate 4-semialdehyde + phosphate + NADP(+) = 4-phospho-L-aspartate + NADPH + H(+) [RHEA:24284]
Step 3 of 4: 4-hydroxy-tetrahydrodipicolinate synthase (EC 4.3.3.7). Genes: dapA (FBQ74_07790, A0A5B7YDP1)
  L-aspartate 4-semialdehyde + pyruvate = (2S,4S)-4-hydroxy-2,3,4,5-tetrahydrodipicolinate + H2O + H(+) [RHEA:34171]
Step 4 of 4: 4-hydroxy-tetrahydrodipicolinate reductase (EC 1.17.1.8). Genes: dapB (FBQ74_10900, A0A5B7YF64)
  (S)-2,3,4,5-tetrahydrodipicolinate + NAD(+) + H2O = (2S,4S)-4-hydroxy-2,3,4,5-tetrahydrodipicolinate + NADH + H(+) [RHEA:35323]
  (S)-2,3,4,5-tetrahydrodipicolinate + NADP(+) + H2O = (2S,4S)-4-hydroxy-2,3,4,5-tetrahydrodipicolinate + NADPH + H(+) [RHEA:35331]

Sub-pathway: LL-2,6-diaminopimelate from (S)-tetrahydrodipicolinate (succinylase route)
Step 1 of 3: 2,3,4,5-tetrahydropyridine-2,6-dicarboxylate N-succinyltransferase (EC 2.3.1.117). Genes: dapD (FBQ74_12960, A0A5B7YFE9)
  (S)-2,3,4,5-tetrahydrodipicolinate + succinyl-CoA + H2O = (S)-2-succinylamino-6-oxoheptanedioate + CoA [RHEA:17325]
Step 3 of 3: succinyl-diaminopimelate desuccinylase (EC 3.5.1.18). Genes: dapE (FBQ74_05655, A0A5B7YCL0), dapE (FBQ74_10505, A0A5B7YHD4)
  N-succinyl-(2S,6S)-2,6-diaminopimelate + H2O = (2S,6S)-2,6-diaminopimelate + succinate [RHEA:22608]

Sub-pathway: DL-2,6-diaminopimelate from LL-2,6-diaminopimelate
Step 1 of 1: diaminopimelate epimerase (EC 5.1.1.7). Genes: dapF (FBQ74_00860, A0A5B7Y8Z0)
  (2S,6S)-2,6-diaminopimelate = meso-2,6-diaminopimelate [RHEA:15393]

Sub-pathway: L-lysine from DL-2,6-diaminopimelate
Step 1 of 1: diaminopimelate decarboxylase (EC 4.1.1.20). Genes: lysA (FBQ74_00865, A0A5B7Y911)
  meso-2,6-diaminopimelate + H(+) = L-lysine + CO2 [RHEA:15101]
